Path2Models BMID000000141392: Fatty acid degradation
Organism: Trichoplax adhaerens
34 reactions and 30 genes.
The model assigns no subsystems; reactions are grouped by the KEGG pathway of their KEGG reaction, so a group may be only a fragment of its pathway. Arrows are two-way because the pipeline did not curate directions.

1. myristoyl-CoA:acetylCoA C-myristoyltransferase (MNXR348_i), EC 2.3.1.155, 2.3.1.16, 2.3.1.9
   CoA + 3-oxopalmitoyl-CoA(4-) <=> acetyl-CoA(4-) + myristoyl-CoA(4-)  (intracellular)
   Genes: TRIADDRAFT_19473 or TRIADDRAFT_50073 or TRIADDRAFT_37427

2. Lauroyl-CoA:acetyl-CoA C-acyltransferase (MNXR347_i), EC 2.3.1.155, 2.3.1.16, 2.3.1.9
   CoA + 3-oxotetradecanoyl-CoA <=> acetyl-CoA(4-) + lauroyl-CoA(4-)  (intracellular)
   Genes: TRIADDRAFT_19473 or TRIADDRAFT_50073 or TRIADDRAFT_37427

3. Decanoyl-CoA:acetyl-CoA C-acyltransferase (MNXR346_i), EC 2.3.1.155, 2.3.1.16, 2.3.1.9
   CoA + 3-oxolauroyl-CoA <=> acetyl-CoA(4-) + decanoyl-CoA  (intracellular)
   Genes: TRIADDRAFT_19473 or TRIADDRAFT_50073 or TRIADDRAFT_37427

4. Octanoyl-CoA:acetyl-CoA C-acyltransferase (MNXR345_i), EC 2.3.1.155, 2.3.1.16, 2.3.1.9
   CoA + 3-oxodecanoyl-CoA <=> acetyl-CoA(4-) + octanoyl-CoA(4-)  (intracellular)
   Genes: TRIADDRAFT_19473 or TRIADDRAFT_50073 or TRIADDRAFT_37427

5. Hexanoyl-CoA:acetyl-CoA C-acyltransferase (MNXR344_i), EC 2.3.1.155, 2.3.1.16, 2.3.1.9
   CoA + 3-oxooctanoyl-CoA <=> acetyl-CoA(4-) + hexanoyl-CoA  (intracellular)
   Genes: TRIADDRAFT_19473 or TRIADDRAFT_50073 or TRIADDRAFT_37427

6. butanoyl-CoA:acetyl-CoA C-butanoyltransferase (MNXR343_i), EC 2.3.1.155, 2.3.1.16, 2.3.1.9
   CoA + 3-oxohexanoyl-CoA <=> acetyl-CoA(4-) + butanoyl-CoA  (intracellular)
   Genes: TRIADDRAFT_19473 or TRIADDRAFT_50073 or TRIADDRAFT_60963 or TRIADDRAFT_37427

7. Acetyl-CoA:acetyl-CoA C-acetyltransferase (MNXR341_i), EC 2.3.1.16, 2.3.1.9
   CoA + acetoacetyl-CoA(4-) <=> 2 acetyl-CoA(4-)  (intracellular)
   Genes: TRIADDRAFT_60963

8. Butanoyl-CoA:oxygen 2-oxidoreductase (MNXR54960_i), EC 1.3.3.6, 1.3.8.1, 1.3.8.7, 1.3.99.-, 1.3.99.2, 1.3.99.3
   H(+) + crotonoyl-CoA(4-) + FADH2 <=> H(+) + butanoyl-CoA + FAD  (intracellular)
   Genes: TRIADDRAFT_58518 or TRIADDRAFT_18987 or TRIADDRAFT_27680 or TRIADDRAFT_28074 or TRIADDRAFT_38001

9. Hexanoyl-CoA:(acceptor) 2,3-oxidoreductase (MNXR54961_i), EC 1.3.3.6, 1.3.8.1, 1.3.8.7, 1.3.8.8, 1.3.99.-, 1.3.99.13, 1.3.99.2, 1.3.99.3
   H(+) + FADH2 + trans-hex-2-enoyl-CoA <=> H(+) + hexanoyl-CoA + FAD  (intracellular)
   Genes: TRIADDRAFT_58518 or TRIADDRAFT_18987 or TRIADDRAFT_27680 or TRIADDRAFT_28074 or TRIADDRAFT_38001

10. Octanoyl-CoA:oxygen 2-oxidoreductase (MNXR54962_i), EC 1.3.3.6, 1.3.8.7, 1.3.8.8, 1.3.99.-, 1.3.99.13, 1.3.99.3
   H(+) + octanoyl-CoA(4-) + FAD <=> H(+) + FADH2 + trans-oct-2-enoyl-CoA  (intracellular)
   Genes: TRIADDRAFT_18987 or TRIADDRAFT_27680 or TRIADDRAFT_28074 or TRIADDRAFT_38001

11. (S)-Hydroxyoctanoyl-CoA hydro-lyase (MNXR1867_i), EC 4.2.1.17, 4.2.1.74
   H2O + trans-oct-2-enoyl-CoA <=> (S)-3-hydroxyoctanoyl-CoA  (intracellular)
   Genes: TRIADDRAFT_52223 or TRIADDRAFT_58079 or TRIADDRAFT_63801

12. (S)-hydroxyoctanoyl-CoA:NAD+ oxidoreductase (MNXR2902_i), EC 1.1.1.211, 1.1.1.35
   H(+) + NADH(2-) + 3-oxooctanoyl-CoA <=> (S)-3-hydroxyoctanoyl-CoA + NAD(+)  (intracellular)
   Genes: TRIADDRAFT_58079 or TRIADDRAFT_63801

13. (S)-3-Hydroxyhexadecanoyl-CoA:NAD+ oxidoreductase (MNXR2906_i), EC 1.1.1.211, 1.1.1.35
   H(+) + NADH(2-) + 3-oxopalmitoyl-CoA(4-) <=> NAD(+) + (S)-3-hydroxypalmitoyl-CoA  (intracellular)
   Genes: TRIADDRAFT_58079 or TRIADDRAFT_63801

14. (S)-3-Hydroxyhexadecanoyl-CoA hydro-lyase (MNXR1871_i), EC 4.2.1.17, 4.2.1.74
   H2O + (E)-hexadec-2-enoyl-CoA <=> (S)-3-hydroxypalmitoyl-CoA  (intracellular)
   Genes: TRIADDRAFT_52223 or TRIADDRAFT_58079 or TRIADDRAFT_63801

15. (S)-3-Hydroxytetradecanoyl-CoA:NAD+ oxidoreductase (MNXR2905_i), EC 1.1.1.211, 1.1.1.35
   H(+) + NADH(2-) + 3-oxotetradecanoyl-CoA <=> (S)-3-hydroxytetradecanoyl-CoA + NAD(+)  (intracellular)
   Genes: TRIADDRAFT_58079 or TRIADDRAFT_63801

16. (S)-3-Hydroxytetradecanoyl-CoA hydro-lyase (MNXR1870_i), EC 4.2.1.17, 4.2.1.74
   H2O + trans-tetradec-2-enoyl-CoA <=> (S)-3-hydroxytetradecanoyl-CoA  (intracellular)
   Genes: TRIADDRAFT_52223 or TRIADDRAFT_58079 or TRIADDRAFT_63801

17. (S)-3-hydroxydodecanoyl-CoA:NAD+ oxidoreductase (MNXR2904_i), EC 1.1.1.211, 1.1.1.35
   H(+) + NADH(2-) + 3-oxolauroyl-CoA <=> (S)-3-hydroxylauroyl-CoA + NAD(+)  (intracellular)
   Genes: TRIADDRAFT_58079 or TRIADDRAFT_63801

18. (S)-3-Hydroxydodecanoyl-CoA hydro-lyase (MNXR1869_i), EC 4.2.1.17, 4.2.1.74
   H2O + trans-dodec-2-enoyl-CoA(4-) <=> (S)-3-hydroxylauroyl-CoA  (intracellular)
   Genes: TRIADDRAFT_52223 or TRIADDRAFT_58079 or TRIADDRAFT_63801

19. (S)-hydroxydecanoyl-CoA:NAD+ oxidoreductase (MNXR2903_i), EC 1.1.1.211, 1.1.1.35
   H(+) + NADH(2-) + 3-oxodecanoyl-CoA <=> (S)-3-hydroxydecanoyl-CoA + NAD(+)  (intracellular)
   Genes: TRIADDRAFT_58079 or TRIADDRAFT_63801

20. (S)-Hydroxydecanoyl-CoA hydro-lyase (MNXR1868_i), EC 4.2.1.17, 4.2.1.74
   H2O + trans-dec-2-enoyl-CoA <=> (S)-3-hydroxydecanoyl-CoA  (intracellular)
   Genes: TRIADDRAFT_52223 or TRIADDRAFT_58079 or TRIADDRAFT_63801

21. (S)-hydroxyhexanoyl-CoA:NAD+ oxidoreductase (MNXR2901_i), EC 1.1.1.211, 1.1.1.35
   H(+) + NADH(2-) + 3-oxohexanoyl-CoA <=> (S)-3-hydroxyhexanoyl-CoA + NAD(+)  (intracellular)
   Genes: TRIADDRAFT_58079 or TRIADDRAFT_63801

22. (S)-Hydroxyhexanoyl-CoA hydro-lyase (MNXR1866_i), EC 4.2.1.-, 4.2.1.17, 4.2.1.74
   H2O + trans-hex-2-enoyl-CoA <=> (S)-3-hydroxyhexanoyl-CoA  (intracellular)
   Genes: TRIADDRAFT_52223 or TRIADDRAFT_58079 or TRIADDRAFT_63801

23. (S)-3-Hydroxybutanoyl-CoA:NAD+ oxidoreductase (MNXR2899_i), EC 1.1.1.157, 1.1.1.211, 1.1.1.35
   H(+) + NADH(2-) + acetoacetyl-CoA(4-) <=> (S)-3-hydroxybutanoyl-CoA(4-) + NAD(+)  (intracellular)
   Genes: TRIADDRAFT_63801

24. (S)-3-Hydroxybutanoyl-CoA hydro-lyase (MNXR1863_i), EC 4.2.1.-, 4.2.1.116, 4.2.1.17, 4.2.1.55
   H2O + crotonoyl-CoA(4-) <=> (S)-3-hydroxybutanoyl-CoA(4-)  (intracellular)
   Genes: TRIADDRAFT_52223 or TRIADDRAFT_58079 or TRIADDRAFT_63801

25. primary_alcohol:NAD+ oxidoreductase (MNXR5765_i), EC 1.1.1.1, 1.1.1.71
   H(+) + NADH(2-) + aldehyde <=> NAD(+) + a primary alcohol  (intracellular)
   Genes: TRIADDRAFT_29716 or TRIADDRAFT_55892

26. Aldehyde:NAD+ oxidoreductase (MNXR5569_i), EC 1.2.1.3, 1.2.1.5
   H2O + aldehyde + NAD(+) <=> 2 H(+) + NADH(2-) + fatty acid anion  (intracellular)
   Genes: TRIADDRAFT_21102 or TRIADDRAFT_23891 or TRIADDRAFT_35608 or TRIADDRAFT_37388 or TRIADDRAFT_59449

27. Decanoyl-CoA:(acceptor) 2,3-oxidoreductase (MNXR54963_i), EC 1.3.3.6, 1.3.8.7, 1.3.8.8, 1.3.99.-, 1.3.99.13, 1.3.99.3
   H(+) + FADH2 + trans-dec-2-enoyl-CoA <=> H(+) + decanoyl-CoA + FAD  (intracellular)
   Genes: TRIADDRAFT_18987 or TRIADDRAFT_27680 or TRIADDRAFT_28074 or TRIADDRAFT_38001

28. Lauroyl-CoA:(acceptor) 2,3-oxidoreductase (MNXR54964_i), EC 1.3.3.6, 1.3.8.7, 1.3.8.8, 1.3.99.-, 1.3.99.13, 1.3.99.3
   H(+) + lauroyl-CoA(4-) + FAD <=> H(+) + FADH2 + trans-dodec-2-enoyl-CoA(4-)  (intracellular)
   Genes: TRIADDRAFT_18987 or TRIADDRAFT_27680 or TRIADDRAFT_28074 or TRIADDRAFT_38001

29. Tetradecanoyl-CoA:(acceptor) 2,3-oxidoreductase (MNXR54965_i), EC 1.3.3.6, 1.3.8.7, 1.3.8.8, 1.3.8.9, 1.3.99.-, 1.3.99.13, 1.3.99.3
   H(+) + myristoyl-CoA(4-) + FAD <=> H(+) + FADH2 + trans-tetradec-2-enoyl-CoA  (intracellular)
   Genes: TRIADDRAFT_18987 or TRIADDRAFT_27680 or TRIADDRAFT_28074 or TRIADDRAFT_38001 or TRIADDRAFT_20833

30. cis,cis-3,6-Dodecadienoyl-CoA delta3-cis-delta2-trans-isomerase (MNXR41664_i), EC 5.3.3.8
   trans,cis-Lauro-2,6-dienoyl-CoA <=> cis,cis-3,6-Dodecadienoyl-CoA  (intracellular)
   Genes: TRIADDRAFT_31655 or TRIADDRAFT_60851 or TRIADDRAFT_63801

31. Glutaryl-CoA:(acceptor) 2,3-oxidoreductase (decarboxylating) (MNXR55598_i), EC 1.3.8.6, 1.3.99.7
   H(+) + CO(2) + crotonoyl-CoA(4-) + FADH2 <=> 2 H(+) + glutaryl-CoA(5-) + FAD  (intracellular)
   Genes: TRIADDRAFT_63329

32. Palmitate:CoA ligase (AMP-forming) (MNXR2003_i), EC 6.2.1.12, 6.2.1.3
   diphosphate(3-) + AMP + palmitoyl-CoA <=> palmitate + CoA + ATP  (intracellular)
   Genes: TRIADDRAFT_36885 or TRIADDRAFT_49993 or TRIADDRAFT_50825 or TRIADDRAFT_25162 or TRIADDRAFT_28251

33. Palmitoyl-CoA:L-carnitine O-palmitoyltransferase (MNXR1001_i), EC 2.3.1.21
   (R)-carnitine + palmitoyl-CoA <=> CoA + (S)-palmitoylcarnitine  (intracellular)
   Genes: TRIADDRAFT_50581 or TRIADDRAFT_55550

34. Palmitoyl-CoA:oxygen 2-oxidoreductase (MNXR54966_i), EC 1.3.3.6, 1.3.8.7, 1.3.8.8, 1.3.8.9, 1.3.99.-, 1.3.99.13, 1.3.99.3
   H(+) + palmitoyl-CoA + FAD <=> H(+) + FADH2 + (E)-hexadec-2-enoyl-CoA  (intracellular)
   Genes: TRIADDRAFT_18987 or TRIADDRAFT_27680 or TRIADDRAFT_28074 or TRIADDRAFT_38001 or TRIADDRAFT_20833